Methionine Metabolism in Pseudomonas zeshuii KACC 15471
Subsystem of EMBL GEMs Pseudomonas zeshuii KACC 15471, a genome-scale metabolic model of Pseudomonas zeshuii KACC 15471. It holds 10 reactions and 10 genes.
The model file names no subsystems; reactions are grouped by the subsystem or pathway that their identifiers have in BiGG, VMH, KEGG or MetaCyc, so a group may be only a fragment of its pathway.

1. Homoserine O trans acetylase, EC 2.3.1.31
   Acetyl-CoA + L-Homoserine <=> CoA + O Acetyl L homoserine  (cytosol)
   Genes: WP_010795407.1 and WP_010795408.1

2. O acetylhomoserine  thiol  lyase, EC 2.5.1.49
   Hydrogen sulfide + O Acetyl L homoserine => Acetate + H+ + L-Homocysteine  (cytosol)

3. Adenosylhomocysteinase, EC 3.3.1.1
   S-Adenosyl-L-homocysteine + H2O <=> Adenosine + L-Homocysteine  (cytosol)
   Genes: WP_010795574.1

4. Methionine synthase, EC 2.1.1.13
   5-Methyltetrahydrofolate + L-Homocysteine => H+ + L-Methionine + 5,6,7,8-Tetrahydrofolate  (cytosol)
   Genes: WP_010794821.1 or WP_010796245.1

5. Methionine adenosyltransferase, EC 2.5.1.6
   ATP + H2O + L-Methionine => S-Adenosyl-L-methionine + Phosphate + Diphosphate  (cytosol)
   Genes: WP_010796109.1

6. Cytosine 5 methyltransferase, EC 2.1.1.37
   S-Adenosyl-L-methionine + Cytosine <=> S-Adenosyl-L-homocysteine + H+ + 5-Methylcytosine  (cytosol)

7. Methionine oxidation (spontaneous)
   Hydrogen peroxide + L-Methionine => H2O + L-Methionine Sulfoxide  (cytosol)
   Genes: none (spontaneous)

8. L-methionine-S-oxide reductase, EC 1.8.4.14
   L-Methionine Sulfoxide + Reduced thioredoxin => H2O + L-Methionine + Oxidized thioredoxin  (cytosol)
   Genes: WP_010798734.1 or (WP_010796694.1 and WP_010798734.1) or (WP_010796870.1 and WP_010798734.1)

9. Methionine oxidation 2 (spontaneous)
   Hydrogen peroxide + L-Methionine => H2O + L-methionine-R-sulfoxide  (cytosol)
   Genes: none (spontaneous)

10. L-methionine-R-sulfoxide reductase, EC 1.8.4.14
   L-methionine-R-sulfoxide + Reduced thioredoxin => H2O + L-Methionine + Oxidized thioredoxin  (cytosol)
   Genes: (WP_010796694.1 and WP_073449312.1) or (WP_010796870.1 and WP_073449312.1)

Genes: WP_010795574.1, WP_010795407.1, WP_010795408.1, WP_010796109.1, WP_010794821.1, WP_010796245.1, WP_010798734.1, WP_010796694.1, WP_010796870.1, WP_073449312.1